Bile acid biosynthesis in Homo sapiens
Subsystem of HepG2 (ecModels, cell_lines), a genome-scale metabolic model of Homo sapiens. It holds 104 reactions and 64 genes.

- cholesterol + H+ + NADPH + O2 => 7alpha-hydroxycholesterol + H2O + NADP+ in the endoplasmic reticulum. HMR_1581 (EC 1.14.13.17), encoded by CYP7A1.
- 7alpha-hydroxycholesterol + NAD+ => 7alpha-hydroxycholest-4-en-3-one + H+ + NADH in the endoplasmic reticulum. HMR_1584 (EC 1.1.1.181), encoded by HSD3B7.
- 7alpha-hydroxycholest-4-en-3-one + H+ + NADH + O2 => 7alpha,12alpha-dihydroxycholest-4-en-3-one + H2O + NAD+ in the endoplasmic reticulum. HMR_1590 (EC 1.14.13.95), encoded by CYP8B1.
- 7alpha-hydroxycholesterol + NADP+ => 7alpha-hydroxycholest-4-en-3-one + H+ + NADPH in the endoplasmic reticulum. HMR_1585 (EC 1.1.1.181), encoded by HSD3B7.
- 7alpha,12alpha-dihydroxycholest-4-en-3-one + H+ + NADPH => 7alpha,12alpha-dihydroxy-5beta-cholestan-3-one + NADP+ in the cytosol. HMR_1595 (EC 1.3.1.3, 1.3.99.6), encoded by AKR1D1.
- 7alpha,12alpha-dihydroxy-5beta-cholestan-3-one + H+ + NADH => 5beta-cholestan-3alpha,7alpha,12alpha-triol + NAD+ in the cytosol. HMR_1598 (EC 1.1.1.50), encoded by AKR1C4.
- 5beta-cholestan-3alpha,7alpha,12alpha-triol + H+ + NADPH + O2 => 5beta-cholestane-3alpha,7alpha,12alpha,26-tetrol + H2O + NADP+ in the cytosol. HMR_1604 (EC 1.14.13.15), encoded by CYP27A1.
- 5beta-cholestane-3alpha,7alpha,12alpha,26-tetrol + NAD+ => 3alpha,7alpha,12alpha-trihydroxy-5beta-cholestan-26-al + H+ + NADH in the cytosol. HMR_1608 (EC 1.14.13.15), encoded by CYP27A1.
- 3alpha,7alpha,12alpha-trihydroxy-5beta-cholestan-26-al + H2O + NAD+ => 3alpha,7alpha,12alpha-trihydroxy-5beta-cholestanate + H+ + NADH in the cytosol. HMR_1611 (EC 1.14.13.15), encoded by CYP27A1.
- 3alpha,7alpha,12alpha-trihydroxy-5beta-cholestanate + ATP + CoA => 25(R)THCA-CoA + AMP + PPi in the cytosol. Cholate Coenzyme A Ligase (EC 6.2.1.7), encoded by SLC27A5 or SLC27A2.
- 7alpha,12alpha-dihydroxy-5beta-cholestan-3-one + H+ + NADPH => 5beta-cholestan-3alpha,7alpha,12alpha-triol + NADP+ in the cytosol. HMR_1599 (EC 1.1.1.50, 1.1.1.213), encoded by AKR1C2 or AKR1C1 or AKR1C3 or AKR1C4.
- 5beta-cholestan-3alpha,7alpha,12alpha-triol + H+ + NADPH + O2 => 5beta-cholestane-3alpha,7alpha,12alpha,26-tetrol + H2O + NADP+ in the mitochondria. HMR_1605 (EC 1.14.13.15), encoded by CYP27A1.
- 5beta-cholestane-3alpha,7alpha,12alpha,26-tetrol + NAD+ => 3alpha,7alpha,12alpha-trihydroxy-5beta-cholestan-26-al + H+ + NADH in the mitochondria. HMR_1609 (EC 1.14.13.15), encoded by CYP27A1.
- 3alpha,7alpha,12alpha-trihydroxy-5beta-cholestan-26-al + H+ + NADH + O2 => 3alpha,7alpha,12alpha-trihydroxy-5beta-cholestanate + H2O + NAD+ in the mitochondria. HMR_1613 (EC 1.14.13.15), encoded by CYP27A1.
- 3alpha,7alpha,12alpha-trihydroxy-5beta-cholestan-26-al + H+ + NADPH + O2 => 3alpha,7alpha,12alpha-trihydroxy-5beta-cholestanate + H2O + NADP+ in the mitochondria. HMR_1614 (EC 1.14.13.15), encoded by CYP27A1.
- 5beta-cholestane-3alpha,7alpha,12alpha,26-tetrol + NADP+ => 3alpha,7alpha,12alpha-trihydroxy-5beta-cholestan-26-al + H+ + NADPH in the mitochondria. HMR_1610 (EC 1.14.13.15), encoded by CYP27A1.
- 3alpha,7alpha,12alpha-trihydroxy-5beta-cholestanate + ATP + CoA => 25(R)THCA-CoA + AMP + PPi in the endoplasmic reticulum. HMR_1624 (EC 6.2.1.7), encoded by SLC27A5 or SLC27A2.
- 3alpha,7alpha,12alpha-trihydroxy-5beta-cholestanate + ATP + CoA => 25(R)THCA-CoA + AMP + PPi in the peroxisome. HMR_1625 (EC 6.2.1.7), encoded by SLC27A5 or SLC27A2.
- 25(R)THCA-CoA => 25(S)THCA-CoA in the peroxisome. HMR_1632 (EC 5.1.99.4), encoded by AMACR.
- 25(S)THCA-CoA + FADH2 + O2 => 3alpha,7alpha,12alpha-trihydroxy-5beta-cholest-24-enoyl-CoA + FAD + 2 H2O in the peroxisome. HMR_1638 (EC 1.3.3.6, 1.17.99.-), encoded by ACOX3 or ACOX1.
- 3alpha,7alpha,12alpha-trihydroxy-5beta-cholest-24-enoyl-CoA + H2O => (24R,25R)3alpha,7alpha,12alpha,24-tetrahydroxy-5beta-cholestanoyl-CoA in the peroxisome. HMR_1642 (EC 4.2.1.107), encoded by HSD17B4.
- (24R,25R)3alpha,7alpha,12alpha,24-tetrahydroxy-5beta-cholestanoyl-CoA + NAD+ => 3alpha,7alpha,12alpha-trihydroxy-5beta-24-oxocholestanoyl-CoA + H+ + NADH in the peroxisome. HMR_1646 (EC 1.1.1.35, 1.1.1.211), encoded by EHHADH or HSD17B4.
- 3alpha,7alpha,12alpha-trihydroxy-5beta-24-oxocholestanoyl-CoA + CoA => choloyl-CoA + propanoyl-CoA in the peroxisome. HMR_1652 (EC 2.3.1.176, 2.3.1.16), encoded by ACAA1 or SCP2 or MYO5B.
- choloyl-CoA + H2O => cholate + CoA in the peroxisome. HMR_1663 (EC 3.1.2.27), encoded by ACOT8.
- 25(S)THCA-CoA + O2 => 3alpha,7alpha,12alpha-trihydroxy-5beta-cholest-24-enoyl-CoA + H2O2 in the peroxisome. HMR_1639 (EC 1.3.3.6, 1.17.99.-), encoded by ACOX3 or ACOX1.
- 25(R)THCA-CoA => 25(S)THCA-CoA in the mitochondria. Alpha-Methylacyl Coenzyme A Racemase (EC 5.1.99.4), encoded by AMACR.
- 25(S)THCA-CoA + O2 => 3alpha,7alpha,12alpha-trihydroxy-5beta-cholest-24-enoyl-CoA + H2O2 in the mitochondria. Acyl Coenzyme A Oxidase (EC 1.3.3.6, 1.17.99.-), encoded by ACOX3 or ACOX1.
- 3alpha,7alpha,12alpha-trihydroxy-5beta-24-oxocholestanoyl-CoA + CoA => choloyl-CoA + propanoyl-CoA in the mitochondria. Propanoyl Coenzyme A C-Acyltransferase (EC 2.3.1.176, 2.3.1.16), encoded by ACAA1 or SCP2 or MYO5B.
- choloyl-CoA + H2O => cholate + CoA in the mitochondria. HMR_1662 (EC 3.1.2.27), encoded by ACOT8.
- H2O + propanoyl-CoA => CoA + propanoate in the mitochondria. HMR_3799 (EC 3.1.2.2), encoded by ACOT7 or ACOT2 or ACOT1.
- ATP [cytosol] + choloyl-CoA [cytosol] + H2O [cytosol] => ADP [cytosol] + choloyl-CoA [peroxisome] + Pi [cytosol]. HMR_1659, encoded by IDH3G or ABCD1 or SLC6A8 or DUSP9 or SSR4 or BCAP31 or PLXNB3 or L1CAM.
- choloyl-CoA + H2O => cholate + CoA in the cytosol. HMR_1660 (EC 3.1.2.27), encoded by ACOT8.
- 7alpha-hydroxycholest-4-en-3-one + H+ + NADPH => 7alpha-hydroxy-5beta-cholestan-3-one + NADP+ in the cytosol. HMR_1673 (EC 1.3.1.3, 1.3.99.6), encoded by AKR1D1.
- 7alpha-hydroxy-5beta-cholestan-3-one + H+ + NADPH => 5beta-cholestane-3alpha,7alpha-diol + NADP+ in the cytosol. HMR_1676 (EC 1.1.1.213, 1.1.1.50), encoded by AKR1C2 or AKR1C1 or AKR1C3 or AKR1C4.
- 5beta-cholestane-3alpha,7alpha-diol + H+ + NADPH + O2 => 5beta-cholestane-3alpha,7alpha,26-triol + H2O + NADP+ in the cytosol. Cholestanetriol 26-Monooxygenase (EC 1.14.13.15), encoded by CYP27A1.
- 3alpha,7alpha-dihydroxy-5beta-cholestan-26-al + H+ + NADH <=> 5beta-cholestane-3alpha,7alpha,26-triol + NAD+ in the cytosol. HMR_1684 (EC 1.1.1.1), encoded by ADHFE1 or ADH6 or ADH5 or ADH4.
- 7alpha-hydroxy-5beta-cholestan-3-one + H+ + NADH => 5beta-cholestane-3alpha,7alpha-diol + NAD+ in the cytosol. HMR_1678 (EC 1.1.1.50), encoded by AKR1C4.
- 5beta-cholestane-3alpha,7alpha-diol + H+ + NADPH + O2 => 5beta-cholestane-3alpha,7alpha,26-triol + H2O + NADP+ in the mitochondria. HMR_1682 (EC 1.14.13.15), encoded by CYP27A1.
- 5beta-cholestane-3alpha,7alpha,26-triol + NADP+ => 3alpha,7alpha-dihydroxy-5beta-cholestan-26-al + H+ + NADPH in the mitochondria. Cholestanetriol 26-Monooxygenase (EC 1.14.13.15), encoded by CYP27A1.
- 3alpha,7alpha-dihydroxy-5beta-cholestan-26-al + H+ + NADPH + O2 => 3alpha,7alpha-dihydroxy-5beta-cholestanate + H2O + NADP+ in the mitochondria. HMR_1693 (EC 1.14.13.15), encoded by CYP27A1.
- 5beta-cholestane-3alpha,7alpha-diol + H+ + NADPH + O2 => 5beta-cholestane-3alpha,7alpha,27-triol + H2O + NADP+ in the mitochondria. HMR_1687 (EC 1.14.13.15), encoded by CYP27A1.
- 5beta-cholestane-3alpha,7alpha,27-triol + NAD+ => 3alpha,7alpha-dihydroxy-5beta-cholestan-27-al + H+ + NADH in the mitochondria. HMR_1689 (EC 1.14.13.15), encoded by CYP27A1.
- 3alpha,7alpha-dihydroxy-5beta-cholestan-27-al + H2O + NADP+ => 3alpha,7alpha-dihydroxy-5beta-cholestanate + H+ + NADPH in the mitochondria. HMR_1691 (EC 1.14.13.15), encoded by CYP27A1.
- 3alpha,7alpha-dihydroxy-5beta-cholestan-26-al + H2O + NAD+ <=> 3alpha,7alpha-dihydroxy-5beta-cholestanate + H+ + NADH in the cytosol. HMR_1692 (EC 1.2.1.3), encoded by ALDH3A2 or ALDH2 or ALDH1B1 or ALDH9A1 or ALDH7A1.
- 3alpha,7alpha-dihydroxy-5beta-cholestanate + ATP + CoA => 25(R)DHCA-CoA + AMP + PPi in the cytosol. HMR_1697 (EC 6.2.1.28, 6.2.1.7), encoded by SLC27A5 or SLC27A2.
- 3alpha,7alpha-dihydroxy-5beta-cholestanate + ATP + CoA => 25(R)DHCA-CoA + AMP + PPi in the endoplasmic reticulum. HMR_1699 (EC 6.2.1.28, 6.2.1.7), encoded by SLC27A5 or SLC27A2.
- 3alpha,7alpha-dihydroxy-5beta-cholestanate + ATP + CoA => 25(R)DHCA-CoA + AMP + PPi in the peroxisome. HMR_1700 (EC 6.2.1.28, 6.2.1.7), encoded by SLC27A5 or SLC27A2.
- 25(R)DHCA-CoA <=> 25(S)DHCA-CoA in the peroxisome. HMR_1703 (EC 5.1.99.4), encoded by AMACR.
- 25(S)DHCA-CoA + O2 => 3alpha,7alpha-dihydroxy-5beta-cholest-24-enoyl-CoA + H2O2 in the peroxisome. HMR_1704 (EC 1.17.99.3), encoded by ACOX2.
- 3alpha,7alpha-dihydroxy-5beta-cholest-24-enoyl-CoA + H2O => (24R,25R)3alpha,7alpha,24-trihydroxy-5beta-cholestanoyl-CoA in the peroxisome. 3Alpha, 7Alpha, 12Alpha-Trihydroxy-5Beta-Cholest-24-Enoyl Coenzyme A Hydratase (EC 4.2.1.107), encoded by HSD17B4.
- (24R,25R)3alpha,7alpha,24-trihydroxy-5beta-cholestanoyl-CoA + NAD+ => 3alpha,7alpha-dihydroxy-24-oxo-5beta-cholestanoyl coa + H+ + NADH in the peroxisome. HMR_1708 (EC 4.2.1.107), encoded by HSD17B4.
- 3alpha,7alpha-dihydroxy-24-oxo-5beta-cholestanoyl coa + CoA => chenodeoxycholoyl-CoA + propanoyl-CoA in the peroxisome. HMR_1710 (EC 2.3.1.176, 2.3.1.154), encoded by ACAA1 or SCP2 or MYO5B.
- chenodeoxycholoyl-CoA + H2O => chenodiol + CoA in the cytosol. HMR_1718 (EC 3.1.2.2), encoded by ACOT7 or ACOT2 or ACOT1.
- AMP + chenodeoxycholoyl-CoA + PPi <=> ATP + chenodiol + CoA in the cytosol. HMR_1726 (EC 6.2.1.7), encoded by SLC27A5 or SLC27A2.
- chenodiol + H+ + PAPS => PAP + sulfochenodeoxycholate in the cytosol. HMR_1729 (EC 2.8.2.14), encoded by SULT2A1.
- H2O + sulfochenodeoxycholate => chenodiol + H+ + sulfate in the cytosol. HMR_1730 (EC 3.1.6.2), encoded by STS.
- AMP + chenodeoxycholoyl-CoA + PPi <=> ATP + chenodiol + CoA in the endoplasmic reticulum. HMR_1727 (EC 6.2.1.7), encoded by SLC27A5 or SLC27A2.
- cholesterol + H+ + NADPH + O2 => 24-hydroxycholesterol + H2O + NADP+ in the cytosol. Cholesterol 24-Hydroxylase (EC 1.14.13.98), encoded by CYP46A1.
- 24-hydroxycholesterol + H+ + NADPH + O2 => cholest-5-ene-3beta,7alpha,24(S)-triol + H2O + NADP+ in the cytosol. 24-Hydroxycholesterol 7Alpha-Hydroxylase (EC 1.14.13.99), encoded by CYP39A1.
- cholest-5-ene-3beta,7alpha,24(S)-triol + NAD+ => 4-cholesten-7alpha,24(S)-diol-3-one + H+ + NADH in the cytosol. Cholest-5-Ene-3Beta, 7Alpha-Diol 3Beta-Dehydrogenase (EC 1.1.1.181), encoded by HSD3B7.
- 4-cholesten-7alpha,24(S)-diol-3-one + H+ + NADPH + O2 => 4-cholesten-7alpha,12alpha,24(S)-triol-3-one + H2O + NADP+ in the cytosol. 7Alpha-Hydroxycholest-4-En-3-One 12Alpha-Hydroxylase (EC 1.14.13.95), encoded by CYP8B1.
- 4-cholesten-7alpha,12alpha,24(S)-triol-3-one + H+ + NADPH => 5beta-cholestan-7alpha,12alpha,24(S)-triol-3-one + NADP+ in the cytosol. Delta4-3-Oxosteroid 5Beta-Reductase (EC 1.3.1.3), encoded by AKR1D1.
- 5beta-cholestan-7alpha,12alpha,24(S)-triol-3-one + H+ + NADPH => 5beta-cholestan-3alpha,7alpha,12alpha,24(S)-tetrol + NADP+ in the cytosol. 3Alpha-Hydroxysteroid 3-Dehydrogenase (Si-Specific) (EC 1.1.1.50), encoded by AKR1C4.
- 4-cholesten-7alpha,24(S)-diol-3-one + H+ + NADPH => 5beta-cholestan-7alpha,24(S)-diol-3-one + NADP+ in the cytosol. Delta4-3-Oxosteroid 5Beta-Reductase (EC 1.3.1.3), encoded by AKR1D1.
- 5beta-cholestan-7alpha,24(S)-diol-3-one + H+ + NADPH => 5beta-cholestan-3alpha,7alpha,24(S)-triol + NADP+ in the cytosol. 3Alpha-Hydroxysteroid 3-Dehydrogenase (Si-Specific) (EC 1.1.1.50), encoded by AKR1C4.
- 5beta-cholestan-3alpha,7alpha,12alpha,24(S)-tetrol + H+ + NADPH + O2 => 5beta-cholestan-3alpha,7alpha,12alpha,24(S),27-pentol + H2O + NADP+ in the mitochondria. Cholestanetriol 26-Monooxygenase (EC 1.14.13.15), encoded by CYP27A1.
- 5beta-cholestan-3alpha,7alpha,12alpha,24(S),27-pentol + NADPH + O2 => 3alpha,7alpha,12alpha,24(S)-tetrahydroxy-5beta-cholestan-27-al + H+ + H2O + NADP+ in the mitochondria. Cholestanetriol 26-Monooxygenase (EC 1.14.13.15), encoded by CYP27A1.
- 3alpha,7alpha,12alpha,24(S)-tetrahydroxy-5beta-cholestan-27-al + 3 H+ + NADPH + O2 => H2O + NADP+ + tetraHCA in the mitochondria. Cholestanetriol 26-Monooxygenase (EC 1.14.13.15), encoded by CYP27A1.
- 5beta-cholestan-3alpha,7alpha,24(S)-triol + H+ + NADPH + O2 => 5beta-cholestan-3alpha,7alpha,24(S),27-tetrol + H2O + NADP+ in the mitochondria. Cholestanetriol 26-Monooxygenase (EC 1.14.13.15), encoded by CYP27A1.
- 5beta-cholestan-3alpha,7alpha,24(S),27-tetrol + NADPH + O2 => 3alpha,7alpha,24(S)-trihydroxy-5beta-cholestan-27-al + H+ + H2O + NADP+ in the mitochondria. Cholestanetriol 26-Monooxygenase (EC 1.14.13.15), encoded by CYP27A1.
- 3alpha,7alpha,24(S)-trihydroxy-5beta-cholestan-27-al + H+ + NADPH + O2 => 3,7,24THCA + H2O + NADP+ in the mitochondria. Cholestanetriol 26-Monooxygenase (EC 1.14.13.15), encoded by CYP27A1.
- ATP + CoA + tetraHCA => 25(R)TetraHCA-CoA + AMP + H2O + PPi in the cytosol. Cholate Coenzyme A Ligase (EC 6.2.1.7), encoded by SLC27A5 or SLC27A2.
- 3,7,24THCA + ATP + CoA + 2 H+ => 3,7,24THCA-CoA + AMP + H2O + PPi in the cytosol. Cholate Coenzyme A Ligase (EC 6.2.1.7), encoded by SLC27A5 or SLC27A2.
- 25(R)TetraHCA-CoA => (24R,25R)3alpha,7alpha,12alpha,24-tetrahydroxy-5beta-cholestanoyl-CoA in the peroxisome. Alpha-Methylacyl Coenzyme A Racemase (EC 5.1.99.4), encoded by AMACR.
- 3,7,24THCA-CoA => (24R,25R)3alpha,7alpha,24-trihydroxy-5beta-cholestanoyl-CoA in the peroxisome. Alpha-Methylacyl Coenzyme A Racemase (EC 5.1.99.4), encoded by AMACR.
- cholesterol + H+ + NADPH + O2 => 27-hydroxycholesterol + H2O + NADP+ in the mitochondria. Cholestanetriol 26-Monooxygenase (EC 1.14.13.15), encoded by CYP27A1.
- cholesterol + H+ + NADPH + O2 => 26-hydroxycholesterol + H2O + NADP+ in the mitochondria. HMR_1784 (EC 1.14.99.38), encoded by CH25H.
- 26-hydroxycholesterol + NADP+ <=> 3beta-hydroxy-5-cholestenal + H+ + NADPH in the mitochondria. HMR_1790 (EC 1.14.13.15), encoded by CYP27A1.
- 3beta-hydroxy-5-cholestenal + H2O + NADP+ <=> 3beta-hydroxy-5-cholestene-27-oate + H+ + NADPH in the mitochondria. HMR_1792 (EC 1.14.13.15), encoded by CYP27A1.
- 3beta-hydroxy-5-cholestene-27-oate + H+ + NADPH + O2 => 3beta,7alpha-dihydroxy-5-cholestenoate + H2O + NADP+ in the mitochondria. HMR_1794 (EC 1.14.13.15), encoded by CYP27A1.
- 3beta,7alpha-dihydroxy-5-cholestenoate + NADP+ => 7alpha-hydroxy-3-oxo-4-cholestenoic acid + H+ + NADPH in the mitochondria. HMR_1796 (EC 1.14.13.15), encoded by CYP27A1.
- 26-hydroxycholesterol + H+ + NADPH + O2 => cholest-5-ene-3beta,7alpha,27-triol + H2O + NADP+ in the mitochondria. HMR_1798 (EC 1.14.13.-), encoded by CYP27A1.
- cholest-5-ene-3beta,7alpha,27-triol + NADPH + O2 => 3beta,7alpha-dihydroxy-5-cholestenoate + H+ + H2O + NADP+ in the mitochondria. HMR_1800 (EC 1.14.13.15), encoded by CYP27A1.
- cholesterol + H+ + NADPH + O2 => 26-hydroxycholesterol + H2O + NADP+ in the cytosol. Cholesterol 25-Hydroxylase (EC 1.14.99.38), encoded by CH25H.
- 26-hydroxycholesterol + H+ + NADPH + O2 => cholest-5-ene-3beta,7alpha,27-triol + H2O + NADP+ in the cytosol. HMR_1797 (EC 1.14.13.-), encoded by CYP27A1.
- cholest-5-ene-3beta,7alpha,27-triol + NAD+ => 4-cholesten-7alpha,27-diol-3-one + H+ + NADH in the cytosol. Cholest-5-Ene-3Beta, 7Alpha-Diol 3Beta-Dehydrogenase (EC 1.1.1.181), encoded by HSD3B7.
- 4-cholesten-7alpha,27-diol-3-one + H+ + NADPH + O2 => 4-cholesten-7alpha,12alpha,27-triol-3-one + H2O + NADP+ in the cytosol. 7Alpha-Hydroxycholest-4-En-3-One 12Alpha-Hydroxylase (EC 1.14.13.95), encoded by CYP8B1.
- 4-cholesten-7alpha,12alpha,27-triol-3-one + H+ + NADPH => 5beta-cholestan-7alpha,12alpha,27-triol-3-one + NADP+ in the cytosol. Delta4-3-Oxosteroid 5Beta-Reductase (EC 1.3.1.3), encoded by AKR1D1.
- 5beta-cholestan-7alpha,12alpha,27-triol-3-one + H+ + NADPH => 5beta-cholestane-3alpha,7alpha,12alpha,26-tetrol + NADP+ in the cytosol. 3Alpha-Hydroxysteroid 3-Dehydrogenase (Si-Specific) (EC 1.1.1.50), encoded by AKR1C4.
- 4-cholesten-7alpha,27-diol-3-one + H+ + NADPH => 5beta-cholestan-7alpha,27-diol-3-one + NADP+ in the cytosol. Delta4-3-Oxosteroid 5Beta-Reductase (EC 1.3.1.3), encoded by AKR1D1.
- 5beta-cholestan-7alpha,27-diol-3-one + H+ + NADPH => 5beta-cholestane-3alpha,7alpha,26-triol + NADP+ in the cytosol. 3Alpha-Hydroxysteroid 3-Dehydrogenase (Si-Specific) (EC 1.1.1.50), encoded by AKR1C4.
- 3alpha,7alpha,12alpha-trihydroxy-5beta-cholestan-27-al + H+ + NADH <=> 5beta-cholestane-3alpha,7alpha,12alpha,27-tetraol + NAD+ in the mitochondria. HMR_1806 (EC 1.14.13.15), encoded by CYP27A1.
- 5beta-cholestane-3alpha,7alpha,12alpha,27-tetraol + H+ + NADPH + O2 => 5beta-cholestane-3alpha,7alpha,12alpha,27,27-pentaol + H2O + NADP+ in the mitochondria. HMR_1805 (EC 1.14.13.-), encoded by CYP27A1.
- 3alpha,7alpha,12alpha-trihydroxy-5beta-cholestan-27-al + H2O <=> 5beta-cholestane-3alpha,7alpha,12alpha,27,27-pentaol in the mitochondria. Cholestanetriol 26-Monooxygenase (EC 1.14.13.15), encoded by CYP27A1.
- 5beta-cholestan-3alpha,7alpha,12alpha-triol + H+ + NADPH + O2 => 5beta-cholestane-3alpha,7alpha,12alpha,25-tetrol + H2O + NADP+ in the endoplasmic reticulum. HMR_1810 (EC 1.14.13.67), encoded by CYP3A4.
- 5beta-cholestane-3alpha,7alpha,12alpha,25-tetrol + H+ + NADPH + O2 => 5beta-cholestane-3alpha,7alpha,12alpha,24s,25-pentol + H2O + NADP+ in the endoplasmic reticulum. HMR_1811 (EC 1.14.13.15), encoded by CYP27A1.
- 3alpha,7alpha,12alpha,25-tetrahydroxy-5beta-cholestane-24-one + H+ + NADPH <=> 5beta-cholestane-3alpha,7alpha,12alpha,24s,25-pentol + NADP+ in the endoplasmic reticulum. HMR_1813 (EC 1.1.1.-), encoded by HSD3B7 or DHRS2 or RDH10 or CBR4 or CTBP1 or RDH13 or BDH2 or HSD11B1L or HSD11B2 or WWOX or AKR1C1 or ADH5 or AKR1B10 or HSD17B11 or AKR1C4 or HSD17B8 or AKR1B15 or RDH14.
- 3alpha,12alpha-dihydroxy-5beta-cholanate + ATP + CoA <=> AMP + deoxycholoyl-CoA + PPi in the cytosol. HMR_1832 (EC 6.2.1.7), encoded by SLC27A5 or SLC27A2.
- 3alpha,12alpha-dihydroxy-5beta-cholanate + ATP + CoA <=> AMP + deoxycholoyl-CoA + PPi in the endoplasmic reticulum. HMR_1833 (EC 6.2.1.7), encoded by SLC27A5 or SLC27A2.
- glycolithocholate + PAPS => H+ + PAP + sulfoglycolithocholate in the cytosol. HMR_1846 (EC 2.8.2.14), encoded by SULT2A1.
- cysteine + O2 => 3-sulfinoalanine in the cytosol. HMR_3908 (EC 1.13.11.20), encoded by CDO1.
- 3-sulfinoalanine => CO2 + hypotaurine in the cytosol. HMR_3910 (EC 4.1.1.15, 4.1.1.29), encoded by CSAD.
- cysteamine + O2 <=> hypotaurine in the cytosol. HMR_4679 (EC 1.13.11.19), encoded by ADO.
- L-cysteate => CO2 + taurine in the cytosol. HMR_8065 (EC 4.1.1.15, 4.1.1.29), encoded by CSAD.

Genes: CYP7A1, HSD3B7, CYP8B1, AKR1D1, AKR1C4, AKR1C2, AKR1C1, AKR1C3, CYP27A1, SLC27A5, SLC27A2, AMACR, ACOX3, ACOX1, HSD17B4, EHHADH, ACAA1, SCP2, MYO5B, IDH3G, ABCD1, SLC6A8, DUSP9, SSR4, BCAP31, PLXNB3, L1CAM, ACOT8, ADHFE1, ADH6, ADH5, ADH4, ALDH3A2, ALDH2, ALDH1B1, ALDH9A1, ALDH7A1, ACOX2, ACOT7, ACOT2, ACOT1, SULT2A1, STS, CYP46A1, CYP39A1, CH25H, CYP3A4, DHRS2, RDH10, CBR4, CTBP1, RDH13, BDH2, HSD11B1L, HSD11B2, WWOX, AKR1B10, HSD17B11, HSD17B8, AKR1B15, RDH14, CDO1, CSAD, ADO